EMBL GEMs Lactobacillus manihotivorans DSM 13343 JCM 12514: ATP-driven transport
Organism: Lactobacillus manihotivorans DSM 13343 JCM 12514
4 reactions and 9 genes.
The model file names no subsystems; reactions are grouped by the subsystem or pathway that their identifiers have in BiGG, VMH, KEGG or MetaCyc, so a group may be only a fragment of its pathway.

1. L-arginine transport via ABC system (ARGabc), EC 3.6.3.21
   ATP [cytosol] + H2O [cytosol] + L-Arginine [extracellular space] => ADP [cytosol] + L-Arginine [cytosol] + H+ [cytosol] + Phosphate [cytosol]
   Genes: WP_054718813.1 and WP_056962287.1 and WP_056964185.1

2. L-lysine transport via ABC system (LYSabc), EC 3.6.3.21
   ATP [cytosol] + H2O [cytosol] + L-Lysine [extracellular space] => ADP [cytosol] + H+ [cytosol] + L-Lysine [cytosol] + Phosphate [cytosol]
   Genes: WP_082611965.1

3. Raffinose transport via ABC system (import) (RAFFabc)
   ATP [cytosol] + H2O [cytosol] + Raffinose [extracellular space] => ADP [cytosol] + H+ [cytosol] + Phosphate [cytosol] + Raffinose [cytosol]

4. L-threonine transport via ABC system (THRabc)
   ATP [cytosol] + H2O [cytosol] + L-Threonine [extracellular space] => ADP [cytosol] + H+ [cytosol] + Phosphate [cytosol] + L-Threonine [cytosol]
   Genes: WP_054716625.1 and WP_054716628.1 and WP_056964445.1 and WP_056964447.1 and WP_056964449.1